Organism: Triticum urartu

Inferred computationally, by protein orthology, from the curated rice pathway; names of forms and residue numbers follow that pathway's proteins.

Steps (the source gives no order; links and order are inferred where one step's product is used by another):

Step 1. Localization of GRF10
Reaction: LOC125512331 [cytosol] → LOC125512331 [nucleoplasm]
Followed by: step 2

Step 2. GRF10:GIF1 complex formation
Reaction: AN3 + LOC125512331 → GRF10:GIF1 complex
Location: nucleoplasm
Where:
  GRF10:GIF1 complex = complex of AN3, LOC125512331

Step 3. Localization of GRF6
Reaction: TuG1812S0001176200.01 [cytosol] → TuG1812S0001176200.01 [nucleoplasm]
Followed by: step 4

Step 4. GRF6:GIF1 complex formation
Reaction: AN3 + TuG1812S0001176200.01 → GRF6:GIF1 complex
Location: nucleoplasm
Where:
  GRF6:GIF1 complex = complex of AN3, TuG1812S0001176200.01

Step 5. Localization of SPL17
Reaction: LOC125509769 [cytosol] → LOC125509769 [nucleoplasm]

Step 6. Localization of SPL14
Reaction: LOC125520075 [cytosol] → LOC125520075 [nucleoplasm]

Step 7. Conversion of inactive cytokinin to active cytokinin
Reaction: H2O + 9-ribosyl-trans-zeatin 5'-phosphate [cytosol] → trans-zeatin [cytosol] + D-ribose 5-phosphate [cytosol]
Catalysed by: LOC125544035 [cytosol], hydrolase activity, hydrolyzing N-glycosyl compounds (EC 3.2.2)
Where:
  D-ribose 5-phosphate = D-ribofuranose 5-phosphate(2-)

Step 8. Localization of AFB2
Reaction: AFB2 [cytosol] → AFB2 [nucleoplasm]

Step 9. Localization of TIR1
Reaction: LOC125549529 [cytosol] → LOC125549529 [nucleoplasm]

Members (8): AFB2, AN3, LOC125509769, LOC125512331, LOC125520075, LOC125544035, LOC125549529, TuG1812S0001176200.01

Name of the pathway: Reproductive meristem phase change
Plant Reactome R-TUR-9608575; GO: vegetative to reproductive phase transition of meristem (GO:0010228)

Parent pathway: Reproductive structure development